# Benzoate degradation - Microbacterium invictum
KEGG pathway minv00362
Organism: Microbacterium invictum (Prokaryotes > Bacteria > Actinomycetota > Microbacterium)
Derived from the reference map by orthology, which does not show that the pathway is active here.
Class: Metabolism > Xenobiotics biodegradation and metabolism

Reactions
* Catechol => 2-Hydroxymuconate semialdehyde. Catechol + Oxygen <=> 2-Hydroxymuconate semialdehyde (R00816, EC 1.13.11.2). Catalysed by catechol 2,3-dioxygenase: T9R20_15620; catechol 2,3-dioxygenase: T9R20_16800.
* 3-Oxoadipate => 3-Oxoadipyl-CoA. Succinyl-CoA + 3-Oxoadipate <=> Succinate + 3-Oxoadipyl-CoA (R02990, EC 2.8.3.6). Catalysed by 3-oxoadipate CoA-transferase, alpha subunit: T9R20_15815; 3-oxoadipate CoA-transferase, beta subunit: T9R20_15810.
* 3-Oxoadipyl-CoA => Succinyl-CoA + Acetyl-CoA. Succinyl-CoA + Acetyl-CoA <=> CoA + 3-Oxoadipyl-CoA (R00829, EC 2.3.1.16). Catalysed by acetyl-CoA acyltransferase: T9R20_02770, T9R20_09980.
* 3,4-Dihydroxybenzoate => 3-Carboxy-cis,cis-muconate. 3,4-Dihydroxybenzoate + Oxygen <=> 3-Carboxy-cis,cis-muconate (R01631, EC 1.13.11.3). Catalysed by protocatechuate 3,4-dioxygenase, alpha subunit: pcaG (T9R20_15840); protocatechuate 3,4-dioxygenase, beta subunit: pcaH (T9R20_15845).
* 3-Carboxy-cis,cis-muconate => 2-Carboxy-2,5-dihydro-5-oxofuran-2-acetate. 2-Carboxy-2,5-dihydro-5-oxofuran-2-acetate <=> 3-Carboxy-cis,cis-muconate (R03307, EC 5.5.1.2). Catalysed by 3-carboxy-cis,cis-muconate cycloisomerase: T9R20_15835.
* 2-Carboxy-2,5-dihydro-5-oxofuran-2-acetate <=> 2-Oxo-2,3-dihydrofuran-5-acetate. 2-Carboxy-2,5-dihydro-5-oxofuran-2-acetate <=> 2-Oxo-2,3-dihydrofuran-5-acetate + CO2 (R03470, EC 4.1.1.44). Catalysed by 4-carboxymuconolactone decarboxylase: pcaC (T9R20_15825).
* Parapyruvate => Pyruvate. Parapyruvate <=> 2 Pyruvate (R00008, EC 4.1.3.17). Catalysed by 4-hydroxy-4-methyl-2-oxoglutarate aldolase: T9R20_16030.
* 4-Hydroxybenzoate <=> 3,4-Dihydroxybenzoate. 4-Hydroxybenzoate + Oxygen + NADPH + H+ <=> 3,4-Dihydroxybenzoate + NADP+ + H2O (R01298, EC 1.14.13.2). Catalysed by p-hydroxybenzoate 3-monooxygenase: T9R20_15865.
* 3-Oxopimeloyl-CoA => Glutaryl-CoA. 3-Oxopimeloyl-CoA + CoA <=> Glutaryl-CoA + Acetyl-CoA (R05586, EC 2.3.1.16). Catalysed by acetyl-CoA acyltransferase: T9R20_02770, T9R20_09980.
* Glutaryl-CoA => Crotonoyl-CoA. Glutaryl-CoA + Electron-transferring flavoprotein <=> Crotonoyl-CoA + Reduced electron-transferring flavoprotein + CO2 (R02488, EC 1.3.8.6). Catalysed by glutaryl-CoA dehydrogenase: T9R20_13035.
* Crotonoyl-CoA => (S)-3-Hydroxybutanoyl-CoA. (S)-3-Hydroxybutanoyl-CoA <=> Crotonoyl-CoA + H2O (R03026, EC 4.2.1.17). Catalysed by enoyl-CoA hydratase: T9R20_02835.
* (S)-3-Hydroxybutanoyl-CoA => Acetoacetyl-CoA. (S)-3-Hydroxybutanoyl-CoA + NADP+ <=> Acetoacetyl-CoA + NADPH + H+ (R01976, EC 1.1.1.157). Catalysed by 3-hydroxybutyryl-CoA dehydrogenase: T9R20_01635, T9R20_02080, T9R20_02130.
* Acetoacetyl-CoA => Acetyl-CoA. 2 Acetyl-CoA <=> CoA + Acetoacetyl-CoA (R00238, EC 2.3.1.16, 2.3.1.9). Catalysed by acetyl-CoA C-acetyltransferase: T9R20_08055; acetyl-CoA acyltransferase: T9R20_02770, T9R20_09980.
* (1E)-4-Oxobut-1-ene-1,2,4-tricarboxylate => 4-Carboxy-4-hydroxy-2-oxoadipate. 4-Carboxy-4-hydroxy-2-oxoadipate <=> (1E)-4-Oxobut-1-ene-1,2,4-tricarboxylate + H2O (R04478, EC 4.2.1.83). Catalysed by 4-oxalomesaconate hydratase: T9R20_16025.
* 4-Carboxy-4-hydroxy-2-oxoadipate <=> Oxaloacetate + Pyruvate (R00350, EC 4.1.3.17). Catalysed by 4-hydroxy-4-methyl-2-oxoglutarate aldolase: T9R20_16030.
* (1E)-4-Oxobut-1-ene-1,2,4-tricarboxylate <=> (1E,3E)-4-Hydroxybuta-1,3-diene-1,2,4-tricarboxylate (R07839, EC 5.3.2.8). Catalysed by 4-oxalomesaconate tautomerase: T9R20_16035.
* 3-Sulfocatechol => 2-Hydroxymuconate. 3-Sulfocatechol + Oxygen + H2O <=> 2-Hydroxymuconate + Sulfite (R07795, EC 1.13.11.2). Catalysed by catechol 2,3-dioxygenase: T9R20_15620; catechol 2,3-dioxygenase: T9R20_16800.
